Siroheme biosynthesis in Aspergillus fumigatiaffinis

Class: Porphyrin-containing compound metabolism. Proteins placed by automatic annotation (unreviewed entries).

Sub-pathway: sirohydrochlorin from precorrin-2
Step 1 of 1: precorrin-2 dehydrogenase (EC 1.3.1.76). Genes: CNMCM6805_006523 (A0A8H4HB03)
  precorrin-2 + NAD(+) = sirohydrochlorin + NADH + 2 H(+) [RHEA:15613]
